Pathway: Cyanoamino acid metabolism - Neisseria bacilliformis
KEGG pathway nbc00460
Organism: Neisseria bacilliformis (Prokaryotes > Bacteria > Betaproteobacteria > Neisseria)
Genes are placed on KEGG's reference pathway by orthology. The organism may not use every step.
Class: Metabolism > Metabolism of other amino acids

[Reactions]
L-Asparagine => L-Aspartate. L-Asparagine + H2O <=> L-Aspartate + Ammonia (R00485, EC 3.5.1.1). Catalysed by L-asparaginase: H3L91_07910.
Glycine <=> L-Serine. 5,10-Methylenetetrahydrofolate + Glycine + H2O <=> Tetrahydrofolate + L-Serine (R00945, EC 2.1.2.1). Catalysed by glycine hydroxymethyltransferase: H3L91_04005.
